Clusters of the STRING functional association network
Organism: Arabidopsis thaliana
Each line gives the genes, then the name.

F14I3.26, T14P4.25, Q84X19_ARATH, MPF21.7, F1I16_90 -> Pectinesterase inhibitor, plant, and Plant invertase/pectin methylesterase inhibitor
F4JHP1_ARATH, Q1G390_ARATH, T2J15.8, K16H17.8, T24C10.9 -> Plant invertase/pectin methylesterase inhibitor, and Pectinesterase inhibitor, plant
AT2G31432, F4I8Y4_ARATH, T8I13.18, F25P12.14, MBB18.16, MPF21.6, MPF21.5 -> Mixed, incl. Plant invertase/pectin methylesterase inhibitor, and Pla a 1-like
F5A18.10, C/VIF1, F10B6.30, CSLD1, GAUT13, PME5, PMEI3, PPME1, GAUT14, GAUT5, PMEI1, PMEI2, MMI9.17, PME48, EXPB5, GAUT6, T16B5.9, PMEI4, PMEI5, CSLD4 -> Plant galacturonosyltransferase GAUT, and Plant invertase/pectin methylesterase inhibitor
F5A18.10, C/VIF1, F10B6.30, PME5, PMEI3, PPME1, PMEI1, PMEI2, MMI9.17, T16B5.9, PMEI4, PMEI5 -> Plant invertase/pectin methylesterase inhibitor
PME5, PMEI3, PMEI1, PMEI4, PMEI5 -> Pectinesterase inhibitor, plant, and Regulation of shoot apical meristem development
CSLD1, GAUT13, GAUT14, PME48, CSLD4 -> Plant galacturonosyltransferase GAUT, and RING/Ubox like zinc-binding domain
AT3G61490, F20B24.8, RLP56, EXLB1, RLP15, T1G12.3, PMEI12, PME61, F20C19.19, EGC1, EXPA16, PMEI10 -> Mostly uncharacterized, incl. EG45-like domain containing protein, plant, and Glycosyl hydrolases family 28
AT3G61490, F20B24.8, RLP56, T1G12.3, PMEI12, PME61, PMEI10 -> Mixed, incl. Glycosyl hydrolases family 28, and Pectate lyase superfamily protein
F5J6.8, Dl4840c, GLR3.1, SRL1, MUL3.2 -> Mixed, incl. PRP38 family, and Protein BRAWNIN
AT3G59850, PAE9, PAE1, DTX15, F8D20.180, F8B4.70, T19N18.40, F4K4C2_ARATH, K21C13.1, F5I14.10, F18O19.3, ADPG1, PME3, QRT3, F12F1.22, F1N20.190, F6E13.2, PGL2, XTH17, PME40, PME39, PBL10, CSLB5, PME18, PME42, PME2, PAE8, F17M5.200, CSLB3, PME41, K19E20.1, MDC12_15, DTX13, Q94C86_ARATH, PME25, T4K22.5, PME47, MKP11.14, PME60, PME59, MDF20.16, QRT1, T5E8.80, RIK, MSD24.10, PME31, MSJ11.12, T15N1.140, F17A9.16, F11F8_12, QRT2, PME11, F6E13.1, PME44, PME7, F17N18.100, F3F20.11 -> Pentose and glucuronate interconversions, and Pectinacetylesterase
AT3G59850, PAE9, PAE1, DTX15, F8D20.180, F8B4.70, F4K4C2_ARATH, K21C13.1, F5I14.10, F18O19.3, PME3, F12F1.22, F1N20.190, F6E13.2, XTH17, PME40, PME39, CSLB5, PME18, PME42, PME2, PAE8, CSLB3, PME41, K19E20.1, MDC12_15, DTX13, Q94C86_ARATH, PME25, T4K22.5, PME47, MKP11.14, PME60, PME59, MDF20.16, T5E8.80, MSD24.10, PME31, MSJ11.12, T15N1.140, F17A9.16, F11F8_12, PME11, F6E13.1, PME44, PME7, F17N18.100, F3F20.11 -> Pentose and glucuronate interconversions
PAE9, PAE1, F8D20.180, F8B4.70, F4K4C2_ARATH, K21C13.1, F5I14.10, F18O19.3, PME3, F12F1.22, F1N20.190, PME40, PME39, PME18, PME42, PME2, PAE8, PME41, K19E20.1, MDC12_15, Q94C86_ARATH, T4K22.5, PME47, MKP11.14, MDF20.16, T5E8.80, MSD24.10, PME31, MSJ11.12, T15N1.140, F17A9.16, F11F8_12, PME11, PME44, PME7, F17N18.100, F3F20.11 -> Pentose and glucuronate interconversions
F8D20.180, F8B4.70, F4K4C2_ARATH, K21C13.1, F5I14.10, F18O19.3, F12F1.22, F1N20.190, PME40, PME39, PME18, PME42, PME2, PAE8, PME41, MDC12_15, T4K22.5, PME47, MKP11.14, MDF20.16, T5E8.80, MSD24.10, PME31, MSJ11.12, F11F8_12, PME11, PME44, PME7, F17N18.100, F3F20.11 -> Pentose and glucuronate interconversions
F8D20.180, F4K4C2_ARATH, K21C13.1, F5I14.10, F18O19.3, F12F1.22, F1N20.190, PME40, PME39, PME18, PME42, PME2, PME41, T4K22.5, PME47, MKP11.14, MDF20.16, T5E8.80, MSD24.10, PME31, MSJ11.12, F11F8_12, PME7, F17N18.100, F3F20.11 -> Pentose and glucuronate interconversions
F4K4C2_ARATH, F5I14.10, F18O19.3, F12F1.22, PME39, PME18, PME2, PME41, PME47, MKP11.14, MDF20.16, T5E8.80, MSD24.10, PME31, MSJ11.12, F11F8_12, PME7, F17N18.100, F3F20.11 -> Pentose and glucuronate interconversions
F5I14.10, F18O19.3, F12F1.22, PME2, PME41, MKP11.14, T5E8.80, PME31, MSJ11.12, F11F8_12, PME7, F17N18.100 -> Mixed, incl. AmbAllergen, and Glycosyl hydrolases family 28
F18O19.3, F12F1.22, PME2, PME41, MKP11.14, F11F8_12 -> Mixed, incl. Glycosyl hydrolases family 28, and Amb_all
F5I14.10, T5E8.80, PME31, MSJ11.12, PME7, F17N18.100 -> Mixed, incl. AmbAllergen, and Root cap development
F8D20.180, K21C13.1, F1N20.190, PME40, PME42, T4K22.5 -> Mixed, incl. Amb_all, and Pectinesterase, Tyr active site
PAE1, PME3, K19E20.1, Q94C86_ARATH, T15N1.140, F17A9.16 -> Mixed, incl. Pectate lyase superfamily protein, and AmbAllergen
AT3G59850, DTX15, F6E13.2, XTH17, CSLB5, CSLB3, DTX13, PME25, PME60, PME59, F6E13.1 -> Mixed, incl. Cellulose synthase, and Pectinesterase, Tyr active site
AT3G59850, F6E13.2, CSLB3, DTX13, PME25, PME59 -> Mixed, incl. Cellulose synthase, and Pectinesterase, Tyr active site
ADPG1, QRT3, PGL2, QRT1, QRT2 -> Cell wall disassembly, and Polygalacturonase QRT3-like
AT3G42850, MYH19.70, F18O19.2, ARA1, F17A17.19, Q8RX04_ARATH, GALAK, ASD2, GLCAK1, USP, PCR4, Q9LVJ4_ARATH, GLCAK2, F17A17.16, ASD1, F9F13.110 -> Mixed, incl. GHMP kinase N-terminal domain, and Alpha-L-arabinofuranosidase C-terminus
AT3G42850, ARA1, F17A17.19, GALAK, ASD2, GLCAK1, USP, Q9LVJ4_ARATH, GLCAK2, ASD1, F9F13.110 -> GHMP kinase N-terminal domain, and Alpha-L-arabinofuranosidase C-terminus
ARA1, GALAK, GLCAK1, USP, GLCAK2 -> Glucuronokinase activity, and Galactokinase, N-terminal domain
AT3G07030, F7H2.13, AT2G36895, POT1C, CTC1, F6F9.7, F4I4I6_ARATH, F17J16.70, F25I24.180, HTT3, NAT10, T14G11.28, T4M8.30, M600_ARATH, HMGB4, HMGA, POT1A, POT1B, TEN1, TRP5, MTSSB, RH14, EMB514, TRP1, TRB1, T29A15.130, LA1-2, AHL13, T20H2.2, T1N15.24, Q94CK1_ARATH, F28J15.5, STN1, F28N24.7, RH46, T7H20.100, TRP6, PDIL2-2, T1B9.17, MED15C, TERT, DAN1, T21P5.12, F4C21.10 -> Mixed, incl. Telomeric DNA binding, and Alba
AT3G42850, F17A17.19, ASD2, Q9LVJ4_ARATH, ASD1 -> Alpha-L-arabinofuranosidase C-terminus, and L-arabinokinase activity
F7H2.13, AT2G36895, POT1C, CTC1, F6F9.7, F4I4I6_ARATH, F17J16.70, F25I24.180, HTT3, NAT10, T4M8.30, HMGB4, POT1A, POT1B, TEN1, TRP5, MTSSB, EMB514, TRP1, TRB1, T29A15.130, LA1-2, AHL13, T1N15.24, F28J15.5, STN1, T7H20.100, TRP6, MED15C, TERT, T21P5.12, F4C21.10 -> Mixed, incl. Telomere, and Telomere repeat-binding protein, plant
F6F9.7, F17J16.70, F25I24.180, HTT3, NAT10, T4M8.30, HMGB4, MTSSB, EMB514, T29A15.130, LA1-2, AHL13, T1N15.24, F28J15.5, T7H20.100, T21P5.12, F4C21.10 -> Mixed, incl. Small GTPase binding, and AT hook, DNA-binding motif
F20D23.15, F28C11.9, F26H6.16, STP12, PME54, GONST2, STP14, GONST1, T2P11.17, F2H10.12, K23L20.18, Q9FPJ2_ARATH, T14P4.18, STP2, T07M07.19, PAP10-2, F26H6.3, F9D16.290, F3F20.10 -> Glycoside hydrolase, family 28, and GDP-mannose transmembrane transport
F20D23.15, GONST2, Q9FPJ2_ARATH, T14P4.18, T07M07.19, PAP10-2 -> GDP-mannose transmembrane transport, and Glycoside hydrolase, family 28
F6F9.7, F17J16.70, HTT3, NAT10, HMGB4, MTSSB, EMB514, T29A15.130, LA1-2, AHL13, T1N15.24, T7H20.100 -> Mixed, incl. Importin-beta N-terminal domain, and La protein, xRRM domain
F6F9.7, F17J16.70, MTSSB, T29A15.130, T1N15.24, T7H20.100 -> Mixed, incl. Cse1, and Single-strand binding protein family
F28C11.9, STP12, STP14, F2H10.12, K23L20.18 -> Sugar transport protein STP/MST-like, plant, and Parallel beta-helix repeat
AT3G06770, T9A21.20, NMA, CAD5, F20D10.70, XTH33, T30N20_40, MSI17.60, K9L2.15, T5I8.16, ATGRP9, PER43 -> Mostly uncharacterized, incl. Zygote elongation, and CND41-like
T9A21.20, F20D10.70, XTH33, T30N20_40, T5I8.16 -> Mixed, incl. CND41-like, and Plant-type cell wall modification involved in multidimensional cell growth
B3LF89_ARATH, F18D22.90, TBL36, SCPL29, K17O22.14, MYR1, F12A21.12, SCPL35, WAK5, PME26, PHL7 -> Mixed, incl. MYB-CC type transfactor, LHEQLE motif, and Calcium-binding EGF-like domain
B3LF89_ARATH, F12A21.12, SCPL35, PME26, PHL7 -> AmbAllergen, and MYB-CC type transfactor, LHEQLE motif
